Depyrimidination

Organism: Schizosaccharomyces pombe
Source: Reactome R-SPO-73928; GO: depyrimidination (GO:0045008)

Inferred computationally, by protein orthology, from the curated human pathway; names of forms and residue numbers follow that pathway's proteins.

References, PMID: 10583946

Part of: Base-Excision Repair, AP Site Formation
Child pathways:
- Cleavage of the damaged pyrimidine

Members (sub-pathways included) (3): nth1, thp1, ung1